Chorismate biosynthesis in Emergencia timonensis

Class: Metabolic intermediate biosynthesis. Proteins placed by automatic annotation (unreviewed entries).

Sub-pathway: chorismate from D-erythrose 4-phosphate and phosphoenolpyruvate
Step 2 of 7: 3-dehydroquinate synthase (EC 4.2.3.4). Genes: aroB (DW099_10475, A0A415E0I8), aroB (DW099_01635, A0A415E6A4)
  7-phospho-2-dehydro-3-deoxy-D-arabino-heptonate = 3-dehydroquinate + phosphate [RHEA:21968]
Step 3 of 7: 3-dehydroquinate dehydratase (EC 4.2.1.10). Genes: aroQ (DW099_01660, A0A415E6G0)
  3-dehydroquinate = 3-dehydroshikimate + H2O [RHEA:21096]
Step 5 of 7: shikimate kinase (EC 2.7.1.71). Genes: aroK (DW099_16755, A0A415DVY3), aroK (DW099_01655, A0A415E697)
  shikimate + ATP = 3-phosphoshikimate + ADP + H(+) [RHEA:13121]
Step 6 of 7: 3-phosphoshikimate 1-carboxyvinyltransferase (EC 2.5.1.19). Genes: aroA (DW099_01640, A0A415E6F8)
  3-phosphoshikimate + phosphoenolpyruvate = 5-O-(1-carboxyvinyl)-3-phosphoshikimate + phosphate [RHEA:21256]
Step 7 of 7: chorismate synthase (EC 4.2.3.5). Genes: aroC (DW099_01645, A0A415E6N1)
  5-O-(1-carboxyvinyl)-3-phosphoshikimate = chorismate + phosphate [RHEA:21020]
